Organism: Lonicera japonica
Source: MapMan bin assignment (PLAZA 5.0)

Precursor Z (1):
Lj9C620G10

Molybdopterin (5):
Lj1A365T16, Lj1A365T17, Lj2C4T1, Lj2C98T13, Lju1319A3G37

Ion insertion (2):
Lj2A895G19, Lj2C893G11

Modification (3):
Lj8A189G28, Lj8A189G27, Lj8A189G30

MapMan bin: Coenzyme metabolism > molybdenum cofactor biosynthesis
Identifier: 7.1
Parent bin: Coenzyme metabolism
Child terms with annotated genes: Coenzyme metabolism > molybdenum cofactor biosynthesis > precursor Z biosynthesis (1); Coenzyme metabolism > molybdenum cofactor biosynthesis > molybdopterin biosynthesis (5); Coenzyme metabolism > molybdenum cofactor biosynthesis > molybdenum ion insertion (2); Coenzyme metabolism > molybdenum cofactor biosynthesis > modification (3)
